Glycolysis / Gluconeogenesis in Desulfovibrio fairfieldensis CCUG 45958
Subsystem of EMBL GEMs Desulfovibrio fairfieldensis CCUG 45958, a genome-scale metabolic model of Desulfovibrio fairfieldensis CCUG 45958. It holds 16 reactions and 24 genes.
The model file names no subsystems; reactions are grouped by the subsystem or pathway that their identifiers have in BiGG, VMH, KEGG or MetaCyc, so a group may be only a fragment of its pathway.

reaction | equation | compartment | EC | gene rule | PMID
ALCD2y: Alcohol dehydrogenase (ethanol, NADP) | Ethanol + NADP+ <=> Acetaldehyde + H+ + NADPH | cytosol | 1.1.1.1, 1.1.1.184, 1.1.1.2 | WP_062253235.1 | -
ENO: Enolase | D-Glycerate 2-phosphate <=> H2O + Phosphoenolpyruvate | cytosol | 4.2.1.11 | WP_008682452.1 or WP_062253420.1 or WP_062254602.1 | -
PYK: Pyruvate kinase | ADP + H+ + Phosphoenolpyruvate => ATP + Pyruvate | cytosol | 2.7.1.40 | WP_008684852.1 or WP_062251709.1 or WP_062251912.1 | -
PPS: Phosphoenolpyruvate synthase | ATP + H2O + Pyruvate => AMP + 2 H+ + Phosphoenolpyruvate + Phosphate | cytosol | 2.7.9.2 | WP_062251535.1 or WP_062252102.1 | -
FBA: Fructose-bisphosphate aldolase | D-Fructose 1,6-bisphosphate <=> Dihydroxyacetone phosphate + Glyceraldehyde 3-phosphate | cytosol | 4.1.2.13 | WP_062253545.1 or WP_062254292.1 | -
TPI: Triose-phosphate isomerase | Dihydroxyacetone phosphate <=> Glyceraldehyde 3-phosphate | cytosol | 5.3.1.1 | WP_062252091.1 | -
F6PA: Fructose 6-phosphate aldolase | D-Fructose 6-phosphate <=> Dihydroxyacetone + Glyceraldehyde 3-phosphate | cytosol | 4.1.2 | - | -
GAPD: Glyceraldehyde-3-phosphate dehydrogenase | Glyceraldehyde 3-phosphate + NAD+ + Phosphate <=> 3-Phospho-D-glyceroyl phosphate + H+ + NADH | cytosol | 1.2.1.59 | WP_062254426.1 | -
PGK: Phosphoglycerate kinase | 3-Phospho-D-glycerate + ATP <=> 3-Phospho-D-glyceroyl phosphate + ADP | cytosol | 2.7.2.3 | WP_062252091.1 or WP_062253238.1 | -
FBP: Fructose-bisphosphatase | D-Fructose 1,6-bisphosphate + H2O => D-Fructose 6-phosphate + Phosphate | cytosol | 3.1.3.11 | WP_008683965.1 or WP_008685362.1 | -
PGI: Glucose-6-phosphate isomerase | D-Glucose 6-phosphate <=> D-Fructose 6-phosphate | cytosol | 5.3.1.9 | WP_062251541.1 | -
HEX1: Hexokinase (D-glucose:ATP) | ATP + D-Glucose => ADP + D-Glucose 6-phosphate + H+ | cytosol | 2.7.1.2 | WP_062251798.1 | -
PGM: Phosphoglycerate mutase | D-Glycerate 2-phosphate <=> 3-Phospho-D-glycerate | cytosol | 5.4.2.12 | WP_062251491.1 or WP_062251664.1 or WP_062253017.1 | -
GLCP: Glycogen phosphorylase | Glycogen + Phosphate => D-Glucose 1-phosphate | cytosol | - | WP_062251349.1 or WP_062251352.1 | -
GLGC: Glucose-1-phosphate adenylyltransferase | ATP + D-Glucose 1-phosphate + H+ => ADPglucose + Diphosphate | cytosol | 2.7.7.27 | WP_008685167.1 | -
GLCS1: Glycogen synthase (ADPGlc) | ADPglucose => ADP + Glycogen + H+ | cytosol | 2.4.1.21 | - | -

Genes: WP_062253235.1, WP_008682452.1, WP_062253420.1, WP_062254602.1, WP_062253545.1, WP_062254292.1, WP_008683965.1, WP_008685362.1, WP_062254426.1, WP_062251349.1, WP_062251352.1, WP_008685167.1, WP_062251798.1, WP_062251541.1, WP_062252091.1, WP_062253238.1, WP_062251491.1, WP_062251664.1, WP_062253017.1, WP_062251535.1, WP_062252102.1, WP_008684852.1, WP_062251709.1, WP_062251912.1